A KEGG organism pathway
Organism: Sporomusa carbonis (Prokaryotes > Bacteria > other Bacillota > Sporomusa)
Genes are placed on KEGG's reference pathway by orthology. The organism may not use every step.

Reaction sequence 1:
(1) D-Fructose 6-phosphate => D-Glucosamine 6-phosphate. L-Glutamine + D-Fructose 6-phosphate <=> L-Glutamate + D-Glucosamine 6-phosphate (R00768, EC 2.6.1.16). Catalysed by glutamine---fructose-6-phosphate transaminase (isomerizing): glmS_1 (SCACP_04810).
(2) D-Glucosamine 6-phosphate <=> alpha-D-Glucosamine 1-phosphate. alpha-D-Glucosamine 1-phosphate <=> D-Glucosamine 6-phosphate (R02060, EC 5.4.2.10). Catalysed by phosphoglucosamine mutase: glmM (SCACP_04800).
(3) alpha-D-Glucosamine 1-phosphate => N-Acetyl-alpha-D-glucosamine 1-phosphate. Acetyl-CoA + alpha-D-Glucosamine 1-phosphate <=> CoA + N-Acetyl-alpha-D-glucosamine 1-phosphate (R05332, EC 2.3.1.157). Catalysed by bifunctional UDP-N-acetylglucosamine pyrophosphorylase / glucosamine-1-phosphate N-acetyltransferase: glmU (SCACP_02580).
(4) N-Acetyl-alpha-D-glucosamine 1-phosphate => UDP-N-acetyl-alpha-D-glucosamine. UTP + N-Acetyl-alpha-D-glucosamine 1-phosphate <=> Diphosphate + UDP-N-acetyl-alpha-D-glucosamine (R00416, EC 2.7.7.23). Catalysed by bifunctional UDP-N-acetylglucosamine pyrophosphorylase / glucosamine-1-phosphate N-acetyltransferase: glmU.
(5) UDP-N-acetyl-alpha-D-glucosamine => UDP-N-acetyl-3-(1-carboxyvinyl)-D-glucosamine. Phosphoenolpyruvate + UDP-N-acetyl-alpha-D-glucosamine <=> UDP-N-acetyl-3-(1-carboxyvinyl)-D-glucosamine + Orthophosphate (R00660, EC 2.5.1.7). Catalysed by UDP-N-acetylglucosamine 1-carboxyvinyltransferase: murA1 (SCACP_15250), murAA (SCACP_32980).
(6) UDP-N-acetyl-3-(1-carboxyvinyl)-D-glucosamine => UDP-N-acetylmuramate. UDP-N-acetylmuramate + NAD+ <=> UDP-N-acetyl-3-(1-carboxyvinyl)-D-glucosamine + NADH + H+ (R03191, EC 1.3.1.98). Catalysed by UDP-N-acetylmuramate dehydrogenase: murB (SCACP_22760). Alternatively: UDP-N-acetylmuramate + NADP+ <=> UDP-N-acetyl-3-(1-carboxyvinyl)-D-glucosamine + NADPH + H+ (R03192, EC 1.3.1.98). Catalysed by UDP-N-acetylmuramate dehydrogenase: murB.

Reaction sequence 2:
(1) alpha-D-Glucose => alpha-D-Glucose 6-phosphate. ATP + alpha-D-Glucose <=> ADP + alpha-D-Glucose 6-phosphate (R01786, EC 2.7.1.1). Catalysed by hexokinase: SCACP_28740.
(2) alpha-D-Glucose 6-phosphate <=> D-Glucose 1-phosphate. D-Glucose 1-phosphate <=> alpha-D-Glucose 6-phosphate (R00959, EC 5.4.2.2). Catalysed by phosphoglucomutase: pgm (SCACP_33970); phosphomannomutase / phosphoglucomutase: algC_2 (SCACP_37700).
(3) D-Glucose 1-phosphate <=> UDP-glucose. UTP + D-Glucose 1-phosphate <=> Diphosphate + UDP-glucose (R00289, EC 2.7.7.9). Catalysed by UTP--glucose-1-phosphate uridylyltransferase: gtaB (SCACP_31800).

Reaction sequence 3:
(1) D-Mannose => D-Mannose 6-phosphate. ATP + D-Mannose <=> ADP + D-Mannose 6-phosphate (R01326, EC 2.7.1.1). Catalysed by hexokinase: SCACP_28740.
(2) D-Mannose 6-phosphate <=> D-Mannose 1-phosphate (R01818, EC 5.4.2.8). Catalysed by phosphomannomutase: algC_1 (SCACP_31810); phosphomannomutase / phosphoglucomutase: algC_2.
(3) D-Mannose 1-phosphate <=> GDP-mannose. GTP + D-Mannose 1-phosphate <=> Diphosphate + GDP-mannose (R00885, EC 2.7.7.13). Catalysed by mannose-1-phosphate guanylyltransferase / mannose-6-phosphate isomerase: algA (SCACP_31820).

Reaction sequence 4:
(1) alpha-D-Galactose => alpha-D-Galactose 1-phosphate. ATP + alpha-D-Galactose <=> ADP + alpha-D-Galactose 1-phosphate (R01092, EC 2.7.1.6). Catalysed by galactokinase: galK (SCACP_12200).
(2) alpha-D-Galactose 1-phosphate <=> UDP-alpha-D-galactose. UDP-glucose + alpha-D-Galactose 1-phosphate <=> D-Glucose 1-phosphate + UDP-alpha-D-galactose (R00955, EC 2.7.7.12). Catalysed by UDPglucose--hexose-1-phosphate uridylyltransferase: galT (SCACP_12190).

Further reactions:
* D-Fructose 6-phosphate <=> D-Mannose 6-phosphate. D-Mannose 6-phosphate <=> D-Fructose 6-phosphate (R00772, EC 5.3.1.8). Catalysed by mannose-1-phosphate guanylyltransferase / mannose-6-phosphate isomerase: algA.
* UDP-glucose <=> UDP-alpha-D-galactose (R00291, EC 5.1.3.2). Catalysed by UDP-glucose 4-epimerase: galE_2 (SCACP_12220), SCACP_14770.
* UDP-N-acetyl-alpha-D-glucosamine <=> UDP-N-acetyl-D-mannosamine (R00420, EC 5.1.3.14). Catalysed by UDP-N-acetylglucosamine 2-epimerase (non-hydrolysing): mnaA (SCACP_33090).
* D-Glucosamine => D-Glucosamine 6-phosphate. ATP + D-Glucosamine <=> ADP + D-Glucosamine 6-phosphate (R01961, EC 2.7.1.1). Catalysed by hexokinase: SCACP_28740.
* D-Glucosamine => D-Glucosamine 6-phosphate. Protein N(pi)-phospho-L-histidine + D-Glucosamine <=> Protein histidine + D-Glucosamine 6-phosphate (R02631, EC 2.7.1.-). Catalysed by D-glucosamine PTS system EIICBA component: gamP (SCACP_11080).
* alpha-D-Glucose 6-phosphate <=> beta-D-Fructose 6-phosphate (R02740, EC 5.3.1.9). Catalysed by glucose-6-phosphate isomerase: pgi (SCACP_31790).
* alpha-D-Glucose 6-phosphate <=> D-Fructose 6-phosphate (R13199, EC 5.3.1.9). Catalysed by glucose-6-phosphate isomerase: pgi.
* D-Glucose 1-phosphate <=> ADP-glucose. ATP + D-Glucose 1-phosphate <=> Diphosphate + ADP-glucose (R00948, EC 2.7.7.27). Catalysed by glucose-1-phosphate adenylyltransferase: glgC_1 (SCACP_01540), glgC_2 (SCACP_01560), glgD (SCACP_01570).
* D-Glucose 1-phosphate => dTDP-glucose. dTTP + D-Glucose 1-phosphate <=> Diphosphate + dTDP-glucose (R02328, EC 2.7.7.24). Catalysed by glucose-1-phosphate thymidylyltransferase: rmlA_1 (SCACP_11830).
* D-Fructose => D-Fructose 6-phosphate. ATP + D-Fructose <=> ADP + D-Fructose 6-phosphate (R00760, EC 2.7.1.1). Catalysed by hexokinase: SCACP_28740.

The pathway described above: Amino sugar and nucleotide sugar metabolism - Sporomusa carbonis
KEGG pathway scao00520
Class: Metabolism > Glycan biosynthesis and metabolism

Modules complete in this genome:
* UDP-Glc biosynthesis, Glc => UDP-Glc (M00549)
* UDP-Gal biosynthesis, Gal => UDP-Gal (M00554)
* UDP-GlcNAc biosynthesis, prokaryotes, Fru-6P => UDP-GlcNAc (M00909)
* UDP-MurNAc biosynthesis, Fru-6P => UDP-MurNAc (M00995)
* GDP-Man biosynthesis, Man => GDP-Man (M01015)
* GDP-Man biosynthesis, Fru-6P => GDP-Man (M01000)
